A KEGG organism pathway
Organism: Streptomyces fagopyri (Prokaryotes > Bacteria > Actinomycetota > Streptomyces)
Derived from the reference map by orthology, which does not show that the pathway is active here.

Reaction sequence 1
1) Propanoyl-CoA => (S)-Methylmalonyl-CoA. ATP + Propanoyl-CoA + HCO3- <=> ADP + Orthophosphate + (S)-Methylmalonyl-CoA (R01859, EC 6.4.1.3). Catalysed by acetyl-CoA/propionyl-CoA/long-chain acyl-CoA carboxylase, biotin carboxylase, biotin carboxyl carrier protein: GFH48_16280, GFH48_20465; propionyl-CoA/long-chain acyl-CoA carboxylase carboxyl transferase subunit: GFH48_16250; acyl-CoA carboxylase epsilon subunit: GFH48_16255.
2) (S)-Methylmalonyl-CoA => (R)-Methylmalonyl-CoA. (R)-Methylmalonyl-CoA <=> (S)-Methylmalonyl-CoA (R02765, EC 5.1.99.1). Catalysed by methylmalonyl-CoA/ethylmalonyl-CoA epimerase: mce (GFH48_13975).
3) (R)-Methylmalonyl-CoA <=> Succinyl-CoA (R00833, EC 5.4.99.2). Catalysed by methylmalonyl-CoA mutase: scpA (GFH48_38080), GFH48_38085; methylmalonyl-CoA mutase, N-terminal domain: GFH48_16595.

Reaction sequence 2 (genes listed for only part of it)
1) Acetyl-CoA + Oxaloacetate <=> Citrate. Citrate + CoA <=> Acetyl-CoA + H2O + Oxaloacetate (R00351, EC 2.3.3.1). Catalysed by citrate synthase: GFH48_03140, GFH48_11645, GFH48_11650, GFH48_22875, GFH48_25935.
2) Citrate <=> cis-Aconitate. Citrate <=> cis-Aconitate + H2O (R01325, EC 4.2.1.3). Catalysed by aconitate hydratase: acnA (GFH48_11265).
3) cis-Aconitate <=> Isocitrate. Isocitrate <=> cis-Aconitate + H2O (R01900, EC 4.2.1.3). Catalysed by aconitate hydratase: acnA.
4) Isocitrate => Glyoxylate. Reaction R00479. No gene is listed for this step.
5) Acetyl-CoA + Glyoxylate <=> (S)-Malate. (S)-Malate + CoA <=> Acetyl-CoA + H2O + Glyoxylate (R00472, EC 2.3.3.9). Catalysed by malate synthase: GFH48_10230.
6) (S)-Malate <=> Oxaloacetate. (S)-Malate + NAD+ <=> Oxaloacetate + NADH + H+ (R00342, EC 1.1.1.37). Catalysed by malate dehydrogenase: GFH48_16865.

Further reactions
Acetyl-CoA => Acetoacetyl-CoA. 2 Acetyl-CoA <=> CoA + Acetoacetyl-CoA (R00238, EC 2.3.1.9). Catalysed by acetyl-CoA C-acetyltransferase: GFH48_04700, GFH48_08255, GFH48_13970, GFH48_24095, GFH48_28200, GFH48_29865, GFH48_37085.
(2S)-Ethylmalonyl-CoA <=> (2R)-Ethylmalonyl-CoA (R09979, EC 5.1.99.1). Catalysed by methylmalonyl-CoA/ethylmalonyl-CoA epimerase: mce.
(2R)-Ethylmalonyl-CoA <=> (2S)-Methylsuccinyl-CoA (R09292, EC 5.4.99.63). Catalysed by ethylmalonyl-CoA mutase: GFH48_09630.
2-Phosphoglycolate => Glycolate. 2-Phosphoglycolate + H2O <=> Glycolate + Orthophosphate (R01334, EC 3.1.3.18). Catalysed by phosphoglycolate phosphatase: GFH48_22665, GFH48_25355.
Glycolate + Oxygen <=> Glyoxylate + Hydrogen peroxide (R00475, EC 1.1.3.15). Catalysed by glycolate dehydrogenase FAD-linked subunit: GFH48_25005.
Hydrogen peroxide => Oxygen. 2 Hydrogen peroxide <=> Oxygen + 2 H2O (R00009, EC 1.11.1.6). Catalysed by catalase: GFH48_15015, GFH48_15720.
Glycine => L-Serine. 5,10-Methylenetetrahydrofolate + Glycine + H2O <=> Tetrahydrofolate + L-Serine (R00945, EC 2.1.2.1). Catalysed by glycine hydroxymethyltransferase: GFH48_13615, GFH48_14125, GFH48_16785.
Glycine => Ammonia. Glycine + Tetrahydrofolate + NAD+ <=> 5,10-Methylenetetrahydrofolate + Ammonia + CO2 + NADH + H+ (R01221, EC 1.4.1.27). Catalysed by glycine cleavage system P protein (glycine dehydrogenase): gcvP (GFH48_33740); dihydrolipoyl dehydrogenase: lpdA (GFH48_05975), lpdA (GFH48_29050); glycine cleavage system T protein (aminomethyltransferase): gcvT (GFH48_13605); glycine cleavage system H protein: gcvH (GFH48_03695), gcvH (GFH48_13610).
Glyoxylate => 2-Hydroxy-3-oxopropanoate. 2 Glyoxylate <=> 2-Hydroxy-3-oxopropanoate + CO2 (R00013, EC 4.1.1.47). Catalysed by tartronate-semialdehyde synthase: gcl (GFH48_10370).
Formate <=> CO2. Formate + NAD+ <=> H+ + CO2 + NADH (R00519, EC 1.17.1.9). Catalysed by formate dehydrogenase: GFH48_19815; formate dehydrogenase subunit gamma: GFH48_01940, GFH48_31910.
Oxalate => Oxalyl-CoA. ATP + Oxalate + CoA <=> AMP + Diphosphate + Oxalyl-CoA (R01558, EC 6.2.1.8). Catalysed by oxalate---CoA ligase: GFH48_36375.
Formyl-CoA => Oxalyl-CoA + Formate. Formyl-CoA + Oxalate <=> Formate + Oxalyl-CoA (R07290, EC 2.8.3.16). Catalysed by formyl-CoA transferase: frc (GFH48_09200).
2-Oxoglutarate + Glyoxylate => 2-Hydroxy-3-oxoadipate. 2-Hydroxy-3-oxoadipate + CO2 <=> 2-Oxoglutarate + Glyoxylate (R00474, EC 2.2.1.5). Catalysed by multifunctional 2-oxoglutarate metabolism enzyme: GFH48_14630.
Glycolate => Glyoxylate. Glycolate + Acceptor <=> Glyoxylate + Reduced acceptor (R00476, EC 1.1.99.14). Catalysed by glycolate dehydrogenase FAD-linked subunit: GFH48_25005.
L-Glutamate => L-Glutamine. ATP + L-Glutamate + Ammonia <=> ADP + Orthophosphate + L-Glutamine (R00253, EC 6.3.1.2). Catalysed by glutamine synthetase: glnA (GFH48_28775), GFH48_28915, glnA (GFH48_28960), GFH48_32370.
Hydroxypyruvate <=> 2-Hydroxy-3-oxopropanoate (R01394, EC 5.3.1.22). Catalysed by hydroxypyruvate isomerase: GFH48_10345.
D-Glycerate <=> 2-Hydroxy-3-oxopropanoate. D-Glycerate + NAD+ <=> 2-Hydroxy-3-oxopropanoate + NADH + H+ (R01745, EC 1.1.1.60). Catalysed by 2-hydroxy-3-oxopropionate reductase: GFH48_10350.
D-Glycerate <=> 2-Hydroxy-3-oxopropanoate. D-Glycerate + NADP+ <=> 2-Hydroxy-3-oxopropanoate + NADPH + H+ (R01747, EC 1.1.1.60). Catalysed by 2-hydroxy-3-oxopropionate reductase: GFH48_10350.
D-Glycerate => 2-Phospho-D-glycerate. D-Glycerate + ATP <=> 2-Phospho-D-glycerate + ADP (R08572, EC 2.7.1.165). Catalysed by glycerate 2-kinase: GFH48_09690.
Acetate => Acetyl-CoA. ATP + Acetate + CoA <=> AMP + Diphosphate + Acetyl-CoA (R00235, EC 6.2.1.1). Catalysed by acetyl-CoA synthetase: GFH48_04645, GFH48_10385, acs (GFH48_19210).
4-Hydroxy-2-oxoglutarate <=> Pyruvate + Glyoxylate (R00470, EC 4.1.3.42). Catalysed by 2-dehydro-3-deoxyphosphogluconate aldolase / (4S)-4-hydroxy-2-oxoglutarate aldolase: GFH48_06805, eda (GFH48_28390).
N-Formylderivatives => Formate. 10-Formyltetrahydrofolate + H2O <=> Formate + Tetrahydrofolate (R00944, EC 3.5.1.10). Catalysed by formyltetrahydrofolate deformylase: purU (GFH48_22945).
meso-Tartaric acid <=> 2-Hydroxy-3-oxosuccinate. meso-Tartaric acid + NAD+ <=> 2-Hydroxy-3-oxosuccinate + NADH + H+ (R02545, EC 1.1.1.93). Catalysed by tartrate dehydrogenase/decarboxylase / D-malate dehydrogenase: GFH48_00490.
(R,R)-Tartaric acid <=> 2-Hydroxy-3-oxosuccinate. (R,R)-Tartaric acid + NAD+ <=> 2-Hydroxy-3-oxosuccinate + NADH + H+ (R06180, EC 1.1.1.93). Catalysed by tartrate dehydrogenase/decarboxylase / D-malate dehydrogenase: GFH48_00490.

Compounds on the reference map, across all species
Oxygen; CO2; Ammonia; Pyruvate; Acetyl-CoA; L-Glutamate; 2-Oxoglutarate; Hydrogen peroxide; Acetate; Oxaloacetate; Glycine; Succinate; Glyoxylate; Formate; L-Glutamine; L-Serine; Succinyl-CoA; Propanoyl-CoA; Glycerone phosphate; Butanoyl-CoA; (S)-Malate; Citrate; Glycolate; Hydroxypyruvate; 3-Phospho-D-glycerate; Oxalate; D-Glycerate; Glycolaldehyde; Isocitrate; Oxalyl-CoA; Acetoacetyl-CoA; cis-Aconitate; meso-Tartaric acid; 2-Phospho-D-glycerate; (S)-Methylmalonyl-CoA; Formyl-CoA; Crotonoyl-CoA; Pentanoyl-CoA; (R,R)-Tartaric acid; Dihydroxyfumarate; 2-Phosphoglycolate; 4-Hydroxy-2-oxoglutarate; 2-Hydroxy-3-oxopropanoate; D-Ribulose 1,5-bisphosphate; (R)-Methylmalonyl-CoA; Ethylene glycol; Mesaconate; 3-Ethylmalate; 3-Oxalomalate; 3-Propylmalate; Formyl phosphate; 2-Hydroxy-3-oxoadipate; 2-Hydroxy-3-oxosuccinate; trans-2,3-Epoxysuccinate; (R)-3-Hydroxybutanoyl-CoA; L-threo-3-Methylaspartate; L-Malyl-CoA; L-erythro-3-Methylmalyl-CoA; 2-Methylfumaryl-CoA; N-Formylderivatives; (2S)-Ethylmalonyl-CoA; (2S)-Methylsuccinyl-CoA; (2R)-Ethylmalonyl-CoA; D-Ribulose 1-phosphate

Name of this pathway: Glyoxylate and dicarboxylate metabolism - Streptomyces fagopyri
KEGG pathway sfy00630
Class: Metabolism > Carbohydrate metabolism

Modules complete in this genome
Propanoyl-CoA metabolism, propanoyl-CoA => succinyl-CoA (M00741)
Glycine cleavage system (M00621)

Related pathways
Glycolysis / Gluconeogenesis; Citrate cycle (TCA cycle); Pentose phosphate pathway; Ascorbate and aldarate metabolism; Fatty acid degradation; Purine metabolism; Alanine, aspartate and glutamate metabolism; Glycine, serine and threonine metabolism; Pyruvate metabolism; Carbon fixation by Calvin cycle; Vitamin B6 metabolism; Nitrogen metabolism
